Carbohydrates and related molecules in Chryseobacterium taihuense CGMCC 1 10941
Subsystem of EMBL GEMs Chryseobacterium taihuense CGMCC 1 10941, a genome-scale metabolic model of Chryseobacterium taihuense CGMCC 1 10941. It holds 4 reactions and 1 gene.
The model file names no subsystems; reactions are grouped by the subsystem or pathway that their identifiers have in BiGG, VMH, KEGG or MetaCyc, so a group may be only a fragment of its pathway.

- L-Arabinose + H+ + NADPH ⇌ NADP+ + L Arabinitol in the cytosol. Arabinose reductase (EC 1.1.1.2, 1.1.1.21), encoded by WP_089742927.1.
- H2O + Formamide → Formate + Ammonium in the cytosol. FORAMD (EC 3.5.1.49), no gene assigned.
- 2-Methylcitrate ⇌ Methylisocitrate in the cytosol. Methyl cis aconitase, no gene assigned.
- FAD + D-Sorbitol ⇌ FADH2 + L Sorbose in the cytosol. D sorbitol dehydrogenase (EC 1.1.99.21), no gene assigned.